Guanine degradation in Noviherbaspirillum saxi

Class: Purine metabolism. Proteins placed by automatic annotation (unreviewed entries).

Sub-pathway: xanthine from guanine
Step 1 of 1: guanine deaminase (EC 3.5.4.3). Genes: guaD (D3871_23235, A0A3A3FL67)
  guanine + H2O + H(+) = xanthine + NH4(+) [RHEA:14665]
